UMP biosynthesis via salvage pathway in Bacillus aquiflavi

Class: Pyrimidine metabolism. Proteins placed by automatic annotation (unreviewed entries).

Sub-pathway: UMP from uracil
Step 1 of 1: uracil phosphoribosyltransferase (EC 2.4.2.9). Genes: upp (G4D64_05580, A0A6B3VRX0)
  UMP + diphosphate = 5-phospho-alpha-D-ribose 1-diphosphate + uracil [RHEA:13017]

Sub-pathway: UMP from uridine
Step 1 of 1: uridine/cytidine kinase (EC 2.7.1.48). Genes: udk (G4D64_15695, A0A6B3W594)
  cytidine + ATP = CMP + ADP + H(+) [RHEA:24674]
  uridine + ATP = UMP + ADP + H(+) [RHEA:16825]
